Tetrahydrofolate biosynthesis in Aspergillus tubingensis CBS 134.48

Class: Cofactor biosynthesis. Proteins placed by automatic annotation (unreviewed entries).

Sub-pathway: 4-aminobenzoate from chorismate
Step 1 of 2: aminodeoxychorismate synthase (EC 2.6.1.85). Genes: ASPTUDRAFT_196664 (A0A1L9NEV8)
  chorismate + L-glutamine = 4-amino-4-deoxychorismate + L-glutamate [RHEA:11672]

Sub-pathway: 7,8-dihydrofolate from 2-amino-4-hydroxy-6-hydroxymethyl-7,8-dihydropteridine diphosphate and 4-aminobenzoate
Step 1 of 2: dihydropteroate synthase (EC 2.5.1.15); 2-amino-4-hydroxy-6-hydroxymethyldihydropteridine diphosphokinase (EC 2.7.6.3); dihydroneopterin aldolase (EC 4.1.2.25). Genes: ASPTUDRAFT_120782 (A0A1L9N3T8)
  (7,8-dihydropterin-6-yl)methyl diphosphate + 4-aminobenzoate = 7,8-dihydropteroate + diphosphate [RHEA:19949]
  6-hydroxymethyl-7,8-dihydropterin + ATP = (7,8-dihydropterin-6-yl)methyl diphosphate + AMP + H(+) [RHEA:11412]
  7,8-dihydroneopterin = 6-hydroxymethyl-7,8-dihydropterin + glycolaldehyde [RHEA:10540]

Not placed at a step:
Other members. Genes: ASPTUDRAFT_193983 (A0A1L9MUM9)
